# Cell wall organisation > pectin > rhamnogalacturonan I > modification and degradation > rhamnogalacturonan-I O-acetyltransferase (TBL)

Organism: Hordeum vulgare
Source: MapMan bin assignment (PLAZA 5.0)

Genes assigned to this bin (3):
- Horvu_MOREX_5H01G223400
- Horvu_MOREX_2H01G528000
- Horvu_MOREX_1H01G049100

Identifier: 21.3.2.2.2
Parent bin: Cell wall organisation > pectin > rhamnogalacturonan I > modification and degradation
